One subsystem of Path2Models BMID000000140346, a genome-scale metabolic model of Blochmannia floridanus: 14 reactions and 9 genes.
The model assigns no subsystems; reactions are grouped by the KEGG pathway of their KEGG reaction, so a group may be only a fragment of its pathway. Arrows are two-way because the pipeline did not curate directions.

reaction | equation | compartment | EC | gene rule | PMID
protoheme IX farnesyltransferase | H2O + heme b + Farnesyl diphosphate <=> diphosphate(3-) + ferroheme o | intracellular | 2.5.1.- | Bfl241 or MetaCyc_GHF7_241_MONOMER | -
L-glutamate:tRNA(Glu) ligase (AMP-forming) | ATP + L-glutamate + tRNA(Glu) <=> diphosphate(3-) + AMP + L-glutamyl-tRNA(Glu) | intracellular | 6.1.1.17, 6.1.1.24 | Bfl504 or MetaCyc_GHF7_504_MONOMER | -
L-glutamate-semialdehyde: NADP+ oxidoreductase(L-glutamyl-tRNA(Glu)-forming) | H(+) + NADPH + L-glutamyl-tRNA(Glu) <=> (S)-4-amino-5-oxopentanoic acid zwitterion + NADP(+) + tRNA(Glu) | intracellular | 1.2.1.70 | - | -
(S)-4-Amino-5-oxopentanoate 4,5-aminomutase | 5-aminolevulinate <=> (S)-4-amino-5-oxopentanoic acid zwitterion | intracellular | 5.4.3.8 | - | -
porphobilinogen:(4-[2-carboxyethyl]-3-[carboxymethyl]pyrrol-2-yl)methyltransferase (hydrolysing) | H2O + 4 porphobilinogen(1-) <=> 4 NH4(+) + preuroporphyrinogen(8-) | intracellular | 2.5.1.61, 4.2.1.24, 4.3.1.8 | Bfl580 | -
Hydroxymethylbilane hydro-lyase(cyclizing) | H2O + uroporphyrinogen III(8-) <=> preuroporphyrinogen(8-) | intracellular | 4.2.1.75 | Bfl581 | -
S-Adenosyl-L-methionine:uroporphyrin-III C-methyltransferase | H(+) + 2 H(+) + siroheme <=> Fe(2+) + sirohydrochlorin | intracellular | 4.99.1.4 | Bfl161 or MetaCyc_GHF7_161_MONOMER | -
protoheme ferro-lyase (protoporphyrin-forming) | 2 H(+) + heme b <=> Fe(2+) + Protoporphyrin | intracellular | 4.99.1.1 | - | -
protoporphyrinogen-IX:oxygen oxidoreductase | 3 hydrogen peroxide + Protoporphyrin <=> protoporphyrinogen(2-) + 3 dioxygen | intracellular | 1.3.3.4 | MetaCyc_GHF7_349_MONOMER | -
Coproporphyrinogen:oxygen oxidoreductase(decarboxylating) | 2 H(+) + dioxygen + coproporphyrinogen III(4-) <=> 2 CO(2) + 2 H2O + protoporphyrinogen(2-) | intracellular | 1.3.3.3 | - | -
Uroporphyrinogen-III carboxy-lyase | 4 H(+) + uroporphyrinogen III(8-) <=> 4 CO(2) + coproporphyrinogen III(4-) | intracellular | 4.1.1.37 | - | -
S-Adenosyl-L-methionine:uroporphyrin-III C-methyltransferase | H(+) + NADH(2-) + sirohydrochlorin <=> NAD(+) + dihydrosirohydrochlorin | intracellular | 1.3.1.76, 2.1.1.107 | Bfl161 | -
S-adenosyl-L-methionine:uroporphyrin-III C-methyltransferase | H(+) + 2 S-adenosyl-L-homocysteine + dihydrosirohydrochlorin <=> 2 S-adenosyl-L-methionine + uroporphyrinogen III(8-) | intracellular | 2.1.1.107 | Bfl161 | -
5-aminolevulinate hydro-lyase (adding 5-aminolevulinate and cyclizing; porphobilinogen-forming) | H(+) + 2 H2O + porphobilinogen(1-) <=> 2 5-aminolevulinate | intracellular | 4.2.1.24 | - | -

Subsystem: Porphyrin and chlorophyll metabolism